Oxidative Phosphorylation in Actinomyces nasicola KPR 1
Subsystem of EMBL GEMs Actinomyces nasicola KPR 1, a genome-scale metabolic model of Actinomyces nasicola KPR 1. It holds 11 reactions and 24 genes.
The model file names no subsystems; reactions are grouped by the subsystem or pathway that their identifiers have in BiGG, VMH, KEGG or MetaCyc, so a group may be only a fragment of its pathway.

1. Calcium transport via ABC system, EC 3.6.3.8
   ATP [cytosol] + H2O [cytosol] + Calcium [extracellular space] → ADP [cytosol] + Calcium [cytosol] + H+ [cytosol] + Phosphate [cytosol]
   Genes: WP_092564806.1

2. Cytochrome oxidase bd (ubiquinol-8: 2 protons)
   2 H+ [cytosol] + 0.5 O2 [cytosol] + Ubiquinol-8 [cytosol] → H2O [cytosol] + Ubiquinone-8 [cytosol] + 2 H+ [extracellular space]
   Genes: WP_092565170.1 and WP_092565172.1 and WP_092565174.1 and WP_092565176.1

3. Glucose dehydrogenase (ubiquinone-8 as acceptor) (periplasm)
   Ubiquinone-8 [cytosol] + D-Glucose [periplasm] + H2O [periplasm] → Ubiquinol-8 [cytosol] + D-Gluconate [periplasm] + H+ [periplasm]
   Genes: WP_092565053.1

4. L-Lactate dehydrogenase (ubiquinone), EC 1.1.2.3
   L-Lactate + Ubiquinone-8 → Pyruvate + Ubiquinol-8  (cytosol)
   Genes: WP_092565125.1 and WP_092565269.1 and WP_092565271.1

5. L-Lactate dehydrogenase (menaquinone), EC 1.1.2.3
   L-Lactate + Menaquinone 8 → Menaquinol 8 + Pyruvate  (cytosol)
   Genes: WP_092565125.1 and WP_092565269.1 and WP_092565271.1

6. NADPH Quinone Reductase (Ubiquinone-8)
   H+ + NADPH + Ubiquinone-8 → NADP+ + Ubiquinol-8  (cytosol)
   Genes: WP_092565452.1

7. NAD transhydrogenase, EC 1.6.1.3
   NAD+ + NADPH → NADH + NADP+  (cytosol)
   Genes: WP_092562602.1 and WP_092562605.1 and WP_092562608.1

8. QRr
   H+ + NADPH + Ubiquinone → NADP+ + Ubiquinol  (cytosol)
   Genes: WP_092563701.1

9. Thioredoxin reductase (NADPH), EC 1.8.1.9
   H+ + NADPH + Oxidized thioredoxin → NADP+ + Reduced thioredoxin  (cytosol)
   Genes: WP_092561108.1 or WP_092564897.1 or WP_092565518.1

10. CYO1a
   2 H+ [cytosol] + 2 Ferricytochrome c [cytosol] + Ubiquinol [cytosol] → 2 H+ [extracellular space] + 2 Ferrocytochrome c C42H53FeN8O6S2 [cytosol] + Ubiquinone [cytosol]
   Genes: WP_092561418.1 and WP_092561419.1 and WP_092561605.1

11. CYO1b
   0.5 O2 + 2 Ferrocytochrome c C42H53FeN8O6S2 → H2O + 2 Ferricytochrome c  (cytosol)
   Genes: WP_092561412.1 and WP_092561414.1 and WP_092561421.1 and WP_092564493.1

Genes: WP_092564806.1, WP_092561418.1, WP_092561419.1, WP_092561605.1, WP_092561412.1, WP_092561414.1, WP_092561421.1, WP_092564493.1, WP_092565170.1, WP_092565172.1, WP_092565174.1, WP_092565176.1, WP_092565053.1, WP_092565125.1, WP_092565269.1, WP_092565271.1, WP_092565452.1, WP_092562602.1, WP_092562605.1, WP_092562608.1, WP_092563701.1, WP_092561108.1, WP_092564897.1, WP_092565518.1